One subsystem of EMBL GEMs Bacillus dielmoensis, a genome-scale metabolic model of Bacillus dielmoensis: 88 reactions and 13 genes.
The model file names no subsystems; reactions are grouped by the subsystem or pathway that their identifiers have in BiGG, VMH, KEGG or MetaCyc, so a group may be only a fragment of its pathway.

reaction | equation | compartment | EC | gene rule | PMID
2-acyl-glycerophospho-ethanolamine acyltransferase (n-C14:0) | 2-Acyl-sn-glycero-3-phosphoethanolamine (n-C14:0) + ATP + Tetradecanoate (n-C14:0) => AMP + Phosphatidylethanolamine (ditetradecanoyl, n-C14:0) + Diphosphate | cytosol | - | - | -
2-acyl-glycerophospho-ethanolamine acyltransferase (n-C14:1) | 2-Acyl-sn-glycero-3-phosphoethanolamine (n-C14:1) + ATP + Tetradecenoate (n-C14:1) => AMP + Phosphatidylethanolamine (ditetradec-7-enoyl, n-C14:1) + Diphosphate | cytosol | - | - | -
2-acyl-glycerophospho-ethanolamine acyltransferase (n-C16:1) | 2-Acyl-sn-glycero-3-phosphoethanolamine (n-C16:1) + ATP + Hexadecenoate (n-C16:1) => AMP + Phosphatidylethanolamine (dihexadec-9enoyl, n-C16:1) + Diphosphate | cytosol | - | - | -
Diacylglycerol kinase (n-C18:0) | 1,2-Diacyl-sn-glycerol (dioctadecanoyl, n-C18:0) + ATP => ADP + H+ + 1,2-dioctadecanoyl-sn-glycerol 3-phosphate | cytosol | - | - | -
CDP-diacylglycerol synthetase (n-C18:0) | CTP + H+ + 1,2-dioctadecanoyl-sn-glycerol 3-phosphate => CDP-1,2-dioctadecanoylglycerol + Diphosphate | cytosol | 2.7.7.41 | WP_042459669.1 | -
Phosphatidylglycerol synthase (n-C18:0) | CDP-1,2-dioctadecanoylglycerol + Glycerol 3-phosphate => CMP + H+ + Phosphatidylglycerophosphate (dioctadecanoyl, n-C18:0) | cytosol | 2.7.8.5 | - | -
Phosphatidylglycerol phosphate phosphatase (n-C18:0) | H2O + Phosphatidylglycerophosphate (dioctadecanoyl, n-C18:0) => Phosphatidylglycerol (dioctadecanoyl, n-C18:0) + Phosphate | cytosol | 3.1.3.27 | - | -
Phosphatidylserine syntase (n-C18:0) | CDP-1,2-dioctadecanoylglycerol + L-Serine => CMP + H+ + Phosphatidylserine (dioctadecanoyl, n-C18:0) | cytosol | 2.7.8.8 | WP_081798161.1 | -
Phosphatidylserine decarboxylase (n-C18:0) | H+ + Phosphatidylserine (dioctadecanoyl, n-C18:0) => CO2 + Phosphatidylethanolamine (dioctadecanoyl, n-C18:0) | cytosol | 4.1.1.65 | - | -
Diacylglycerol kinase (n-C18:1) | 1,2-Diacyl-sn-glycerol (dioctadec-11-enoyl, n-C18:1) + ATP => ADP + H+ + 1,2-dioctadec-11-enoyl-sn-glycerol 3-phosphate | cytosol | - | - | -
CDP-diacylglycerol synthetase (n-C18:1) | CTP + H+ + 1,2-dioctadec-11-enoyl-sn-glycerol 3-phosphate => CDP-1,2-dioctadec-11-enoylglycerol + Diphosphate | cytosol | 2.7.7.41 | WP_042459669.1 | -
Phosphatidylglycerol synthase (n-C18:1) | CDP-1,2-dioctadec-11-enoylglycerol + Glycerol 3-phosphate => CMP + H+ + Phosphatidylglycerophosphate (dioctadec-11-enoyl, n-C18:1) | cytosol | 2.7.8.5 | - | -
Phosphatidylglycerol phosphate phosphatase (n-C18:1) | H2O + Phosphatidylglycerophosphate (dioctadec-11-enoyl, n-C18:1) => Phosphatidylglycerol (dioctadec-11-enoyl, n-C18:1) + Phosphate | cytosol | 3.1.3.27 | - | -
Glycerophosphodiester phosphodiesterase (Glycerophosphoglycerol) | Glycerophosphoglycerol + H2O => Glycerol + Glycerol 3-phosphate + H+ | cytosol | 3.1.4.46 | WP_042462041.1 or WP_042462043.1 or WP_042462069.1 | -
Glycerol-3-phosphate acyltransferase (C12:0) | Dodecanoyl-ACP (n-C12:0ACP) + Glycerol 3-phosphate => 1-dodecanoyl-sn-glycerol 3-phosphate + Acyl carrier protein | cytosol | 2.3.1.15 | WP_042456295.1 | -
1-tetradecanoyl-sn-glycerol 3-phosphate O-acyltransferase (n-C12:0) | 1-dodecanoyl-sn-glycerol 3-phosphate + Dodecanoyl-ACP (n-C12:0ACP) => Acyl carrier protein + 1,2-didodecanoyl-sn-glycerol 3-phosphate | cytosol | 2.3.1.51 | - | -
CDP-diacylglycerol synthetase (n-C12:0) | CTP + H+ + 1,2-didodecanoyl-sn-glycerol 3-phosphate => CDP-1,2-didodecanoylglycerol + Diphosphate | cytosol | 2.7.7.41 | WP_042459669.1 | -
Phosphatidylglycerol synthase (n-C12:0) | CDP-1,2-didodecanoylglycerol + Glycerol 3-phosphate => CMP + H+ + Phosphatidylglycerophosphate (didodecanoyl, n-C12:0) | cytosol | 2.7.8.5 | - | -
Phosphatidylglycerol phosphate phosphatase (n-C14:0) | H2O + Phosphatidylglycerophosphate (didodecanoyl, n-C12:0) => Phosphatidylglycerol (didodecanoyl, n-C12:0) + Phosphate | cytosol | 3.1.3.27 | - | -
Phosphatidylserine syntase (n-C12:0) | CDP-1,2-didodecanoylglycerol + L-Serine => CMP + H+ + Phosphatidylserine (didodecanoyl, n-C12:0) | cytosol | 2.7.8.8 | WP_081798161.1 | -
Phosphatidylserine decarboxylase (n-C12:0) | H+ + Phosphatidylserine (didodecanoyl, n-C12:0) => CO2 + Phosphatidylethanolamine (didodecanoyl, n-C12:0) | cytosol | 4.1.1.65 | - | -
Glycerol-3-phosphate acyltransferase (C14:0) | Glycerol 3-phosphate + Myristoyl-ACP (n-C14:0ACP) => 1-tetradecanoyl-sn-glycerol 3-phosphate + Acyl carrier protein | cytosol | 2.3.1.15 | WP_042456295.1 | -
1-tetradecanoyl-sn-glycerol 3-phosphate O-acyltransferase (n-C14:0) | 1-tetradecanoyl-sn-glycerol 3-phosphate + Myristoyl-ACP (n-C14:0ACP) => Acyl carrier protein + 1,2-ditetradecanoyl-sn-glycerol 3-phosphate | cytosol | 2.3.1.51 | - | -
CDP-diacylglycerol synthetase (n-C14:0) | CTP + H+ + 1,2-ditetradecanoyl-sn-glycerol 3-phosphate => CDP-1,2-ditetradecanoylglycerol + Diphosphate | cytosol | 2.7.7.41 | WP_042459669.1 | -
Phosphatidylglycerol synthase (n-C14:0) | CDP-1,2-ditetradecanoylglycerol + Glycerol 3-phosphate => CMP + H+ + Phosphatidylglycerophosphate (ditetradecanoyl, n-C14:0) | cytosol | - | - | -
Phosphatidylglycerol phosphate phosphatase (n-C14:0) | H2O + Phosphatidylglycerophosphate (ditetradecanoyl, n-C14:0) => Phosphatidylglycerol (ditetradecanoyl, n-C14:0) + Phosphate | cytosol | - | - | -
Glycerol-3-phosphate acyltransferase (C16:0) | Glycerol 3-phosphate + Palmitoyl-ACP (n-C16:0ACP) => 1-hexadecanoyl-sn-glycerol 3-phosphate + Acyl carrier protein | cytosol | 2.3.1.15 | WP_042456295.1 or WP_042456747.1 | -
1-hexadecanoyl-sn-glycerol 3-phosphate O-acyltransferase (n-C16:0) | 1-hexadecanoyl-sn-glycerol 3-phosphate + Palmitoyl-ACP (n-C16:0ACP) => Acyl carrier protein + 1,2-dihexadecanoyl-sn-glycerol 3-phosphate | cytosol | 2.3.1.51 | WP_042457877.1 | -
CDP-diacylglycerol synthetase (n-C16:0) | CTP + H+ + 1,2-dihexadecanoyl-sn-glycerol 3-phosphate => CDP-1,2-dihexadecanoylglycerol + Diphosphate | cytosol | 2.7.7.41 | WP_042459669.1 | -
Phosphatidylglycerol synthase (n-C16:0) | CDP-1,2-dihexadecanoylglycerol + Glycerol 3-phosphate => CMP + H+ + Phosphatidylglycerophosphate (dihexadecanoyl, n-C16:0) | cytosol | 2.7.8.5 | - | -
Phosphatidylglycerol phosphate phosphatase (n-C16:0) | H2O + Phosphatidylglycerophosphate (dihexadecanoyl, n-C16:0) => Phosphatidylglycerol (dihexadecanoyl, n-C16:0) + Phosphate | cytosol | 3.1.3.27 | - | -
Phosphatidylserine syntase (n-C16:0) | CDP-1,2-dihexadecanoylglycerol + L-Serine => CMP + H+ + Phosphatidylserine (dihexadecanoyl, n-C16:0) | cytosol | 2.7.8.8 | WP_081798161.1 | -
Phosphatidylserine decarboxylase (n-C16:0) | H+ + Phosphatidylserine (dihexadecanoyl, n-C16:0) => CO2 + Phosphatidylethanolamine (dihexadecanoyl, n-C16:0) | cytosol | 4.1.1.65 | - | -
Glycerol-3-phosphate acyltransferase (C16:1) | Glycerol 3-phosphate + Cis-hexadec-9-enoyl-[acyl-carrier protein] (n-C16:1) => 1-hexadec-9-enoyl-sn-glycerol 3-phosphate + Acyl carrier protein | cytosol | 2.3.1.15 | WP_042456295.1 or WP_042456747.1 | -
1-hexadec-7-enoyl-sn-glycerol 3-phosphate O-acyltransferase (n-C16:1) | 1-hexadec-9-enoyl-sn-glycerol 3-phosphate + Cis-hexadec-9-enoyl-[acyl-carrier protein] (n-C16:1) => Acyl carrier protein + 1,2-dihexadec-9-enoyl-sn-glycerol 3-phosphate | cytosol | 2.3.1.51 | WP_042457877.1 | -
CDP-diacylglycerol synthetase (n-C16:1) | CTP + H+ + 1,2-dihexadec-9-enoyl-sn-glycerol 3-phosphate => CDP-1,2-dihexadec-9-enoylglycerol + Diphosphate | cytosol | 2.7.7.41 | WP_042459669.1 | -
Phosphatidylglycerol synthase (n-C16:1) | CDP-1,2-dihexadec-9-enoylglycerol + Glycerol 3-phosphate => CMP + H+ + Phosphatidylglycerophosphate (dihexadec-9-enoyl, n-C16:1) | cytosol | 2.7.8.5 | - | -
Phosphatidylglycerol phosphate phosphatase (n-C16:1) | H2O + Phosphatidylglycerophosphate (dihexadec-9-enoyl, n-C16:1) => Phosphatidylglycerol (dihexadec-9-enoyl, n-C16:1) + Phosphate | cytosol | 3.1.3.27 | - | -
Glycerol-3-phosphate acyltransferase (C18:0) | Glycerol 3-phosphate + Octadecanoyl-ACP (n-C18:0ACP) => 1-octadecanoyl-sn-glycerol 3-phosphate + Acyl carrier protein | cytosol | 2.3.1.15 | WP_042456295.1 or WP_042456747.1 | -
1-octadecanoyl-sn-glycerol 3-phosphate O-acyltransferase (n-C18:0) | 1-octadecanoyl-sn-glycerol 3-phosphate + Octadecanoyl-ACP (n-C18:0ACP) => Acyl carrier protein + 1,2-dioctadecanoyl-sn-glycerol 3-phosphate | cytosol | 2.3.1.51 | WP_042457877.1 | -
Glycerol-3-phosphate acyltransferase (C18:1) | Glycerol 3-phosphate + Cis-octadec-11-enoyl-[acyl-carrier protein] (n-C18:1) => 1-octadec-11-enoyl-sn-glycerol 3-phosphate + Acyl carrier protein | cytosol | 2.3.1.15 | WP_042456295.1 or WP_042456747.1 | -
1-octadec-7-enoyl-sn-glycerol 3-phosphate O-acyltransferase (n-C18:1) | 1-octadec-11-enoyl-sn-glycerol 3-phosphate + Cis-octadec-11-enoyl-[acyl-carrier protein] (n-C18:1) => Acyl carrier protein + 1,2-dioctadec-11-enoyl-sn-glycerol 3-phosphate | cytosol | 2.3.1.51 | WP_042457877.1 | -
Glycerol-3-phosphate dehydrogenase (NAD) | Glycerol 3-phosphate + NAD+ <=> Dihydroxyacetone phosphate + H+ + NADH | cytosol | 1.1.1.94 | WP_042457038.1 or WP_042457868.1 | -
Glycerol 3 phosphate dehydrogenase  menaquinone 7 | Glycerol 3-phosphate + Menaquinone 7 => Dihydroxyacetone phosphate + Menaquinol 7 | cytosol | - | WP_042454635.1 | -
Lysophospholipase L2 (2-acylglycerophosphoethanolamine, n-C12:0) | 2-Acyl-sn-glycero-3-phosphoethanolamine (n-C12:0) + H2O => Dodecanoate (n-C12:0) + Sn-Glycero-3-phosphoethanolamine + H+ | cytosol | - | - | -
2-acyl-glycerophospho-ethanolamine acyltransferase (n-C12:0) | 2-Acyl-sn-glycero-3-phosphoethanolamine (n-C12:0) + ATP + Dodecanoate (n-C12:0) => AMP + Phosphatidylethanolamine (didodecanoyl, n-C12:0) + Diphosphate | cytosol | - | - | -
Glycerophosphodiester phosphodiesterase (Glycerophosphoethanolamine) | Sn-Glycero-3-phosphoethanolamine + H2O => Ethanolamine + Glycerol 3-phosphate + H+ | cytosol | 3.1.4.46 | WP_042462041.1 or WP_042462043.1 or WP_042462069.1 | -
Lysophospholipase L2 (2-acylglycerophosphoethanolamine, n-C16:0) | 2-Acyl-sn-glycero-3-phosphoethanolamine (n-C16:0) + H2O => Sn-Glycero-3-phosphoethanolamine + H+ + Hexadecanoate (n-C16:0) | cytosol | 3.1.1.5 | WP_042461556.1 | -
Lysophospholipase L2 (2-acylglycerophosphoethanolamine, n-C18:0) | 2-Acyl-sn-glycero-3-phosphoethanolamine (n-C18:0) + H2O => Sn-Glycero-3-phosphoethanolamine + H+ + Octadecanoate (n-C18:0) | cytosol | 3.1.1.5 | WP_042461556.1 | -
2-acyl-glycerophospho-ethanolamine acyltransferase (n-C18:0) | 2-Acyl-sn-glycero-3-phosphoethanolamine (n-C18:0) + ATP + Octadecanoate (n-C18:0) => AMP + Phosphatidylethanolamine (dioctadecanoyl, n-C18:0) + Diphosphate | cytosol | 2.3.1.40 | - | -
Phosphatidylglycerol phosphate phosphatase (periplasm, n-C14:0) | H2O + Phosphatidylglycerophosphate (ditetradecanoyl, n-C14:0) => Phosphatidylglycerol (ditetradecanoyl, n-C14:0) + Phosphate | periplasm | - | - | -
Cardiolipin synthase (periplasmic, n-C14:0) | 2 Phosphatidylglycerol (ditetradecanoyl, n-C14:0) <=> Cardiolipin (tetratetradecanoyl, n-C14:0) + Glycerol | periplasm | - | WP_042460022.1 | -
Cardiolipin hydrolase (periplasm, n-C14:0) | Cardiolipin (tetratetradecanoyl, n-C14:0) + H2O => H+ + 1,2-ditetradecanoyl-sn-glycerol 3-phosphate + Phosphatidylglycerol (ditetradecanoyl, n-C14:0) | periplasm | - | - | -
Phospholipase A2 (phosphatidate, n-C14:0) (periplasm) | H2O + 1,2-ditetradecanoyl-sn-glycerol 3-phosphate => 1-tetradecanoyl-sn-glycerol 3-phosphate + H+ + Tetradecanoate (n-C14:0) | periplasm | 3.1.1.4 | - | -
Lysophospholipase L1 (2-acylglycerophosphotidate, n-C14:0) (periplasm) | 1-tetradecanoyl-sn-glycerol 3-phosphate + H2O => Glycerol 3-phosphate + H+ + Tetradecanoate (n-C14:0) | periplasm | 3.1.1.5 | - | -
Phospholipase A2 (phosphatidylglycerol, n-C14:0) (periplasm) | H2O + Phosphatidylglycerol (ditetradecanoyl, n-C14:0) => 1-Acyl-sn-glycero-3-phosphoglycerol (n-C14:0) + H+ + Tetradecanoate (n-C14:0) | periplasm | - | - | -
Lysophospholipase L1 (2-acylglycerophosphoglycerol, n-C14:0) (periplasm) | 1-Acyl-sn-glycero-3-phosphoglycerol (n-C14:0) + H2O => Glycerophosphoglycerol + H+ + Tetradecanoate (n-C14:0) | periplasm | - | - | -
Cardiolipin synthase (periplasmic, n-C12:0) | 2 Phosphatidylglycerol (didodecanoyl, n-C12:0) <=> Cardiolipin (tetradodecanoyl, n-C12:0) + Glycerol | periplasm | - | WP_042460022.1 | -
Cardiolipin hydrolase (periplasm, n-C12:0) | Cardiolipin (tetradodecanoyl, n-C12:0) + H2O => H+ + 1,2-didodecanoyl-sn-glycerol 3-phosphate + Phosphatidylglycerol (didodecanoyl, n-C12:0) | periplasm | - | - | -
Phospholipase A2 (phosphatidate, n-C12:0) (periplasm) | H2O + 1,2-didodecanoyl-sn-glycerol 3-phosphate => 1-dodecanoyl-sn-glycerol 3-phosphate + Dodecanoate (n-C12:0) + H+ | periplasm | 3.1.1.4 | - | -
Lysophospholipase L1 (2-acylglycerophosphotidate, n-C12:0) (periplasm) | 1-dodecanoyl-sn-glycerol 3-phosphate + H2O => Dodecanoate (n-C12:0) + Glycerol 3-phosphate + H+ | periplasm | 3.1.1.5 | - | -
Cardiolipin synthase (periplasmic, n-C16:0) | 2 Phosphatidylglycerol (dihexadecanoyl, n-C16:0) <=> Cardiolipin (tetrahexadecanoyl, n-C16:0) + Glycerol | periplasm | - | WP_042460022.1 | -
Cardiolipin hydrolase (periplasm, n-C16:0) | Cardiolipin (tetrahexadecanoyl, n-C16:0) + H2O => H+ + 1,2-dihexadecanoyl-sn-glycerol 3-phosphate + Phosphatidylglycerol (dihexadecanoyl, n-C16:0) | periplasm | - | - | -
Phospholipase A2 (phosphatidate, n-C16:0) (periplasm) | H2O + 1,2-dihexadecanoyl-sn-glycerol 3-phosphate => 1-hexadecanoyl-sn-glycerol 3-phosphate + H+ + Hexadecanoate (n-C16:0) | periplasm | 3.1.1.4 | - | -
Lysophospholipase L1 (2-acylglycerophosphotidate, n-C16:0) (periplasm) | 1-hexadecanoyl-sn-glycerol 3-phosphate + H2O => Glycerol 3-phosphate + H+ + Hexadecanoate (n-C16:0) | periplasm | 3.1.1.5 | - | -
Phospholipase A2 (phosphatidylglycerol, n-C16:0) (periplasm) | H2O + Phosphatidylglycerol (dihexadecanoyl, n-C16:0) => 1-Acyl-sn-glycero-3-phosphoglycerol (n-C16:0) + H+ + Hexadecanoate (n-C16:0) | periplasm | - | - | -
Lysophospholipase L1 (2-acylglycerophosphoglycerol, n-C16:0) (periplasm) | 1-Acyl-sn-glycero-3-phosphoglycerol (n-C16:0) + H2O => Glycerophosphoglycerol + H+ + Hexadecanoate (n-C16:0) | periplasm | - | - | -
Cardiolipin synthase (periplasmic, n-C16:1) | 2 Phosphatidylglycerol (dihexadec-9-enoyl, n-C16:1) <=> Cardiolipin (tetrahexadec-9-enoyl, n-C16:1) + Glycerol | periplasm | - | WP_042460022.1 | -
Cardiolipin hydrolase (periplasm, n-C16:1) | Cardiolipin (tetrahexadec-9-enoyl, n-C16:1) + H2O => H+ + 1,2-dihexadec-9-enoyl-sn-glycerol 3-phosphate + Phosphatidylglycerol (dihexadec-9-enoyl, n-C16:1) | periplasm | - | - | -
Phospholipase A2 (phosphatidate, n-C16:1) (periplasm) | H2O + 1,2-dihexadec-9-enoyl-sn-glycerol 3-phosphate => 1-hexadec-9-enoyl-sn-glycerol 3-phosphate + H+ + Hexadecenoate (n-C16:1) | periplasm | - | - | -
Lysophospholipase L1 (2-acylglycerophosphotidate, n-C16:1) (periplasm) | 1-hexadec-9-enoyl-sn-glycerol 3-phosphate + H2O => Glycerol 3-phosphate + H+ + Hexadecenoate (n-C16:1) | periplasm | - | - | -
Cardiolipin synthase (periplasmic, n-C18:0) | 2 Phosphatidylglycerol (dioctadecanoyl, n-C18:0) <=> Cardiolipin (tetraoctadecanoyl, n-C18:0) + Glycerol | periplasm | - | WP_042460022.1 | -
Cardiolipin hydrolase (periplasm, n-C18:0) | Cardiolipin (tetraoctadecanoyl, n-C18:0) + H2O => H+ + 1,2-dioctadecanoyl-sn-glycerol 3-phosphate + Phosphatidylglycerol (dioctadecanoyl, n-C18:0) | periplasm | - | - | -
Phosphatidate phosphatase (periplasmic, n-C18:0) | H2O + 1,2-dioctadecanoyl-sn-glycerol 3-phosphate => 1,2-Diacyl-sn-glycerol (dioctadecanoyl, n-C18:0) + Phosphate | periplasm | - | - | -
Phospholipase A2 (phosphatidate, n-C18:0) (periplasm) | H2O + 1,2-dioctadecanoyl-sn-glycerol 3-phosphate => 1-octadecanoyl-sn-glycerol 3-phosphate + H+ + Octadecanoate (n-C18:0) | periplasm | 3.1.1.4 | - | -
Lysophospholipase L1 (2-acylglycerophosphotidate, n-C18:0) (periplasm) | 1-octadecanoyl-sn-glycerol 3-phosphate + H2O => Glycerol 3-phosphate + H+ + Octadecanoate (n-C18:0) | periplasm | 3.1.1.5 | - | -
Cardiolipin synthase (periplasmic, n-C18:1) | 2 Phosphatidylglycerol (dioctadec-11-enoyl, n-C18:1) <=> Cardiolipin (tetraoctadec-11-enoyl, n-C18:1) + Glycerol | periplasm | - | WP_042460022.1 | -
Cardiolipin hydrolase (periplasm, n-C18:1) | Cardiolipin (tetraoctadec-11-enoyl, n-C18:1) + H2O => H+ + 1,2-dioctadec-11-enoyl-sn-glycerol 3-phosphate + Phosphatidylglycerol (dioctadec-11-enoyl, n-C18:1) | periplasm | - | - | -
Phosphatidate phosphatase (periplasmic, n-C18:1) | H2O + 1,2-dioctadec-11-enoyl-sn-glycerol 3-phosphate => 1,2-Diacyl-sn-glycerol (dioctadec-11-enoyl, n-C18:1) + Phosphate | periplasm | - | - | -
Phospholipase A2 (phosphatidate, n-C18:1) (periplasm) | H2O + 1,2-dioctadec-11-enoyl-sn-glycerol 3-phosphate => 1-octadec-11-enoyl-sn-glycerol 3-phosphate + H+ + Octadecenoate (n-C18:1) | periplasm | - | - | -
Lysophospholipase L1 (2-acylglycerophosphotidate, n-C18:1) (periplasm) | 1-octadec-11-enoyl-sn-glycerol 3-phosphate + H2O => Glycerol 3-phosphate + H+ + Octadecenoate (n-C18:1) | periplasm | - | - | -
Phosphatidylglycerol phosphate phosphatase (periplasm, n-C16:0) | H2O + Phosphatidylglycerophosphate (dihexadecanoyl, n-C16:0) => Phosphatidylglycerol (dihexadecanoyl, n-C16:0) + Phosphate | periplasm | 3.1.3.27 | - | -
Phospholipase A1 (phosphatidylethanolamine, n-C12:0) (periplasm) | H2O + Phosphatidylethanolamine (didodecanoyl, n-C12:0) => 2-Acyl-sn-glycero-3-phosphoethanolamine (n-C12:0) + Dodecanoate (n-C12:0) + H+ | periplasm | - | - | -
Phospholipase A1 (phosphatidylethanolamine, n-C14:0) (periplasm) | H2O + Phosphatidylethanolamine (ditetradecanoyl, n-C14:0) => 2-Acyl-sn-glycero-3-phosphoethanolamine (n-C14:0) + H+ + Tetradecanoate (n-C14:0) | periplasm | - | - | -
Phospholipase A1 (phosphatidylethanolamine, n-C14:1) (periplasm) | H2O + Phosphatidylethanolamine (ditetradec-7-enoyl, n-C14:1) => 2-Acyl-sn-glycero-3-phosphoethanolamine (n-C14:1) + H+ + Tetradecenoate (n-C14:1) | periplasm | - | - | -
Phospholipase A1 (phosphatidylethanolamine, n-C16:0) (periplasm) | H2O + Phosphatidylethanolamine (dihexadecanoyl, n-C16:0) => 2-Acyl-sn-glycero-3-phosphoethanolamine (n-C16:0) + H+ + Hexadecanoate (n-C16:0) | periplasm | 3.1.1.32 | - | -
Phospholipase A1 (phosphatidylethanolamine, n-C16:1) (periplasm) | H2O + Phosphatidylethanolamine (dihexadec-9enoyl, n-C16:1) => 2-Acyl-sn-glycero-3-phosphoethanolamine (n-C16:1) + H+ + Hexadecenoate (n-C16:1) | periplasm | - | - | -
Phospholipase A1 (phosphatidylethanolamine, n-C18:0) (periplasm) | H2O + Phosphatidylethanolamine (dioctadecanoyl, n-C18:0) => 2-Acyl-sn-glycero-3-phosphoethanolamine (n-C18:0) + H+ + Octadecanoate (n-C18:0) | periplasm | 3.1.1.32 | - | -

Subsystem: Glycerophospholipid metabolism